# Longevity regulating pathway - multiple species - Pseudoliparis swirei (Mariana hadal snailfish)
KEGG pathway pswi04213
Organism: Pseudoliparis swirei (Mariana hadal snailfish) (Eukaryotes > Animals > Fishes > other Teleostei)
Genes are placed on KEGG's reference pathway by orthology. The organism may not use every step.
Class: Organismal Systems > Aging

Aging is a complex process of accumulation of molecular, cellular, and organ damage, leading to loss of function and increased vulnerability to disease and death. Despite the complexity of aging, recent work has shown that dietary restriction (DR) and genetic down-regulation of nutrient-sensing pathways, namely IIS (insulin/insulin-like growth factor signalling) and TOR (target-of- rapamycin) can substantially increase healthy life span of laboratory model organisms. These nutrient signaling pathways are conserved in various organisms. In worms, flies, and mammals, DR reduces signalling through IIS/TOR pathways, deactivating the PI3K/Akt/TOR intracellular signalling cascade and consequently activating the antiaging FOXO family transcription factor(s). In yeast, the effects of DR on life- span extension are associated with reduced activities of the TOR/Sch9 and Ras/PKA pathways and require the serine-threonine kinase Rim15 and transcription factors Gis1 and Msn2/4. These transcription factors (FOXO, DAF-16, Gis1, and Msn2/4) transactivate genes involved in resistance to oxidative stress, energy metabolism, DNA damage repair, glucose metabolism, autophagy and protection of proteins by chaperones.

[Interactions and regulation (reference wiring, genes placed by orthology)]
- igf1 group (igf1, 130200048 [IGF1], 130212676 [IGF1], 130213272 [IGF1], 130213274 [IGF1], 130213275 [IGF1], 130213282 [IGF1]) activates igf1rb/igf1ra.
- igf1rb/igf1ra activates kras/130195891 [HRAS]/zgc:55558.
- kras/130195891 [HRAS]/zgc:55558 activates pik3cd group (pik3cd, pik3cb, pik3r3b, pik3r2, pik3r1, 130193754 [PIK3CA_B_D], 130198080 [PIK3CA_B_D], 130212043 [PIK3CA_B_D], 130194122 [PIK3R1_2_3], 130196195 [PIK3R1_2_3], 130197660 [PIK3R1_2_3]).
- pik3cd group activates Phosphatidylinositol-3,4,5-trisphosphate.
- Phosphatidylinositol-3,4,5-trisphosphate activates akt3b group (akt3b, akt1, akt3a, akt2, 130210815 [AKT]).
- akt3b group activates adcy1a group (adcy1a, adcy2a, adcy3a, adcy5, adcy7, adcy8, adcy9a, 130197934 [ADCY1], 130194309 [ADCY2], 130202530 [ADCY3], 130199141 [ADCY6], 130200154 [ADCY6], 130188722 [ADCY9]).
- akt3b group inhibits foxo1a group (foxo1a, foxo6b, foxo3a, foxo3b, 130190684 [FOXO1]) by phosphorylation.
- akt3b group activates mtor/rptor/akt1s1 by phosphorylation.
- akt3b group indirectly activates prkaa2 group (prkaa2, prkaa1, prkab1b, prkab2, prkag3b, prkag3a, prkag1, 130198141 [PRKAG]).
- adcy1a group activates 3',5'-Cyclic AMP.
- 3',5'-Cyclic AMP activates prkacaa group (prkacaa, prkacba, prkacbb, 130190218 [PKA]).
- prkacaa group inhibits foxo1a group by phosphorylation.
- foxo1a group induces expression of sod2, cat and atg5.
- prkaa2 group inhibits mtor/rptor/akt1s1.
- mtor/rptor/akt1s1 activates rps6kb1a/rps6kb1b/130190011 [RPS6KB] by phosphorylation.
- insra activates irs2b group (irs2b, irs4b, si:ch211-284e13.4, si:ch73-335l21.1, 130204504 [IRS2]).
- irs2b group activates pik3cd group.
- igf1rb/igf1ra activates si:ch211-284e13.4/si:ch73-335l21.1 and pik3cd group.
- si:ch211-284e13.4/si:ch73-335l21.1 activates pik3cd group.
- akt3b group inhibits foxo6b/foxo3a/foxo3b by phosphorylation.
- akt3b group activates mtor/rptor by phosphorylation.
- foxo6b/foxo3a/foxo3b induces expression of sod2/sod1 and hspa8 group (hspa8, hsc70, hspb6, 130188662 [HSPA1_6_8], 130192351 [HSPA1_6_8], 130210285 [HSPA1_6_8], 130190951 [CRYAB]).
- mtor/rptor activates rps6kb1a/rps6kb1b/130190011 [RPS6KB] by phosphorylation.
- mtor/rptor inhibits eif4ebp2.
- eif4ebp2 induces expression of sod2/sod1 and hspa8 group.
- sirt1 activates foxo1a group.
- prkaa2 group inhibits mtor/rptor.
- hdac1/130201544 [HDAC1_2] indirectly inhibits sirt1.
- insra activates si:ch211-284e13.4/si:ch73-335l21.1 and pik3cb group (pik3cd, pik3cb, 130193754 [PIK3CA_B_D], 130198080 [PIK3CA_B_D], 130212043 [PIK3CA_B_D]).
- si:ch211-284e13.4/si:ch73-335l21.1 activates pik3cb group.
- pik3cb group activates Phosphatidylinositol-3,4,5-trisphosphate.
- rps6kb1a/rps6kb1b/130190011 [RPS6KB] inhibits foxa2/130202172 [FOXA2].
- foxa2/130202172 [FOXA2] induces expression of sod2 and cat.
- foxo6b/foxo3a/foxo3b induces expression of sod2 and cat.
- sirt1 activates foxo6b/foxo3a/foxo3b.

[Genes]
- 130193754: phosphatidylinositol 4,5-bisphosphate 3-kinase catalytic subunit alpha isoform-like [K00922; EC 2.7.1.153]
- 130198080: phosphatidylinositol 4,5-bisphosphate 3-kinase catalytic subunit alpha isoform [K00922; EC 2.7.1.153]
- pik3cd (130199948): phosphatidylinositol 4,5-bisphosphate 3-kinase catalytic subunit delta isoform isoform X1 [K00922; EC 2.7.1.153]
- pik3cb (130210442): phosphatidylinositol 4,5-bisphosphate 3-kinase catalytic subunit beta isoform isoform X1 [K00922; EC 2.7.1.153]
- 130212043: phosphatidylinositol 4,5-bisphosphate 3-kinase catalytic subunit alpha isoform-like isoform X1 [K00922; EC 2.7.1.153]
- pik3r3b (130193807): phosphoinositide-3-kinase, regulatory subunit 3b (gamma) isoform X1 [K02649]
- 130194122: phosphatidylinositol 3-kinase regulatory subunit beta-like [K02649]
- 130196195: phosphatidylinositol 3-kinase regulatory subunit alpha-like [K02649]
- 130197660: phosphatidylinositol 3-kinase regulatory subunit gamma-like [K02649]
- pik3r2 (130197673): phosphatidylinositol 3-kinase regulatory subunit beta [K02649]
- pik3r1 (130205168): phosphatidylinositol 3-kinase regulatory subunit alpha isoform X1 [K02649]
- 130195891: GTPase HRas [K02833]
- 130188662: heat shock 70 kDa protein 1-like [K03283]
- hspa8 (130192048): heat shock cognate 71 kDa protein [K03283]
- 130192351: heat shock 70 kDa protein 1 [K03283]
- 130210285: heat shock cognate 70 kDa protein-like [K03283]
- hsc70 (130213322): heat shock cognate 71 kDa protein [K03283]
- clpb (130211373): ATP-dependent Clp protease ATP-binding subunit ClpB [K03695]
- cat (130195072): catalase [K03781; EC 1.11.1.6]
- prkacaa (130188307): protein kinase, cAMP-dependent, catalytic, alpha, genome duplicate a isoform X1 [K04345; EC 2.7.11.11]
- 130190218: cAMP-dependent protein kinase catalytic subunit alpha-like [K04345; EC 2.7.11.11]
- prkacba (130193455): protein kinase, cAMP-dependent, catalytic, beta a isoform X1 [K04345; EC 2.7.11.11]
- prkacbb (130198180): LOW QUALITY PROTEIN: protein kinase, cAMP-dependent, catalytic, beta b [K04345; EC 2.7.11.11]
- akt3b (130189546): RAC-gamma serine/threonine-protein kinase [K04456; EC 2.7.11.1]
- akt1 (130201245): RAC-alpha serine/threonine-protein kinase isoform X1 [K04456; EC 2.7.11.1]
- akt3a (130206752): RAC-gamma serine/threonine-protein kinase isoform X1 [K04456; EC 2.7.11.1]
- akt2 (130210496): RAC-beta serine/threonine-protein kinase [K04456; EC 2.7.11.1]
- 130210815: RAC-beta serine/threonine-protein kinase-like [K04456; EC 2.7.11.1]
- insra (130197581): insulin receptor a [K04527; EC 2.7.10.1]
- sod2 (130202496): superoxide dismutase [Mn], mitochondrial [K04564; EC 1.15.1.1]
- sod1 (130191961): superoxide dismutase [Cu-Zn] [K04565; EC 1.15.1.1]
- rps6kb1a (130189125): ribosomal protein S6 kinase beta-1 [K04688; EC 2.7.11.1]
- 130190011: ribosomal protein S6 kinase beta-2-like [K04688; EC 2.7.11.1]
- rps6kb1b (130210344): ribosomal protein S6 kinase beta-1 isoform X1 [K04688; EC 2.7.11.1]
- igf1rb (130192406): insulin-like growth factor 1b receptor isoform X1 [K05087; EC 2.7.10.1]
- igf1ra (130194898): insulin-like growth factor 1a receptor [K05087; EC 2.7.10.1]
- 130200048: insulin-like growth factor II isoform X1 [K05459]
- igf1 (130200517): insulin-like growth factor I isoform X1 [K05459]
- 130212676: insulin-like growth factor I [K05459]
- 130213272: LOW QUALITY PROTEIN: insulin-like growth factor I, juvenile form [K05459]
- 130213274: insulin-like growth factor I [K05459]
- 130213275: LOW QUALITY PROTEIN: insulin-like growth factor I [K05459]
- 130213282: insulin-like growth factor I [K05459]
- 130201544: probable histone deacetylase 1-B [K06067; EC 3.5.1.98]
- hdac1 (130205122): histone deacetylase 1 [K06067; EC 3.5.1.98]
- 130204504: insulin receptor substrate 2 [K07187]
- irs2b (130206764): insulin receptor substrate 2 [K07187]
- irs4b (130211779): insulin receptor substrate 2 [K07187]
- prkaa2 (130194460): 5'-AMP-activated protein kinase catalytic subunit alpha-2 [K07198; EC 2.7.11.31]
- prkaa1 (130205448): 5'-AMP-activated protein kinase catalytic subunit alpha-1 [K07198; EC 2.7.11.31]
- prkab1b (130196443): 5'-AMP-activated protein kinase subunit beta-1b isoform X1 [K07199]
- prkab2 (130197906): 5'-AMP-activated protein kinase subunit beta-2 isoform X1 [K07199]
- 130198141: 5'-AMP-activated protein kinase, regulatory gamma subunit [K07200]
- prkag3b (130201489): 5'-AMP-activated protein kinase subunit gamma-3b [K07200]
- prkag3a (130204356): 5'-AMP-activated protein kinase subunit gamma-1 isoform X1 [K07200]
- prkag1 (130208869): 5'-AMP-activated protein kinase subunit gamma-1 isoform X1 [K07200]
- 130190684: forkhead box protein O1-A-like [K07201]
- foxo1a (130210942): forkhead box protein O1-A [K07201]
- mtor (130198876): serine/threonine-protein kinase mTOR isoform X1 [K07203; EC 2.7.11.1]
- rptor (130190639): regulatory-associated protein of mTOR [K07204]
- zgc:55558 (130189051): GTPase KRas [K07827]
- kras (130195239): GTPase KRas isoform X1 [K07827]
- foxa2 (130201513): forkhead box protein A2 [K08035]
- 130202172: hepatocyte nuclear factor 3-beta-like [K08035]
- adcy1a (130193885): adenylate cyclase type 1 isoform X1 [K08041; EC 4.6.1.1]
- 130197934: adenylate cyclase type 1-like isoform X1 [K08041; EC 4.6.1.1]
- 130194309: adenylate cyclase type 2-like isoform X1 [K08042; EC 4.6.1.1]
- adcy2a (130212629): adenylate cyclase type 2 [K08042; EC 4.6.1.1]
- 130202530: adenylate cyclase type 3-like [K08043; EC 4.6.1.1]
- adcy3a (130206457): adenylate cyclase type 3 [K08043; EC 4.6.1.1]
- adcy5 (130207209): adenylate cyclase type 5 [K08045; EC 4.6.1.1]
- 130199141: adenylate cyclase type 6-like isoform X1 [K08046; EC 4.6.1.1]
- 130200154: adenylate cyclase type 6-like [K08046; EC 4.6.1.1]
- adcy7 (130192880): adenylate cyclase type 7 [K08047; EC 4.6.1.1]
- adcy8 (130190901): adenylate cyclase type 8 isoform X1 [K08048; EC 4.6.1.1]
- 130188722: adenylate cyclase type 9-like [K08049; EC 4.6.1.1]
- adcy9a (130189473): adenylate cyclase type 9 [K08049; EC 4.6.1.1]
- atg5 (130187966): autophagy protein 5 [K08339]
- foxo6b (130197747): forkhead box protein O6b [K09408]
- foxo3a (130201048): forkhead box protein O3a [K09408]
- foxo3b (130202529): forkhead box protein O3B [K09408]
- 130190951: alpha-crystallin B chain-like [K09542]
- hspb6 (130213342): heat shock protein beta-6 [K09542]
- sirt1 (130206930): NAD-dependent protein deacetylase sirtuin-1 [K11411; EC 2.3.1.286]
- si:ch211-284e13.4 (130191646): insulin receptor substrate 1-B [K16172]
- si:ch73-335l21.1 (130212275): insulin receptor substrate 1-B [K16172]
- akt1s1 (130188581): uncharacterized protein akt1s1 [K16184]
- eif4ebp2 (130207524): eukaryotic translation initiation factor 4E binding protein 2 [K18644]
